Organism: Punica granatum
Source: MapMan bin assignment (PLAZA 5.0)

Genes assigned to this bin (5):
PGR102G1289 PGR142G1711 PGR119G1601 PGR102G0388 PGR044G1583

MapMan bin: Chromatin organisation > DNA methylation > RNA-directed DNA methylation (RdDM) pathway > regulatory protein (IDN/IDP)
Identifier: 12.5.1.4
Parent bin: Chromatin organisation > DNA methylation > RNA-directed DNA methylation (RdDM) pathway
